DNA replication in Pseudosporangium ferrugineum

Class: Genetic information processing. Proteins placed by automatic annotation (unreviewed entries).

Member: ribonucleoside-diphosphate reductase (EC 1.17.4.1). Genes: CLV70_11436 (A0A2T0RRS5), CLV70_11437 (A0A2T0RRT0)
  a 2'-deoxyribonucleoside 5'-diphosphate + [thioredoxin]-disulfide + H2O = a ribonucleoside 5'-diphosphate + [thioredoxin]-dithiol [RHEA:23252]
